Ribosome 50S subunit in Thiomonas intermedia ATCC 15466

Genome GCF_002028405.1 (Betaproteobacteria); 33 of 33 orthologous groups present.

- RplA, Ribosomal protein L1 (COG0081): BVH73_RS07750 (WP_079417562.1, 236 aa)
- RplB, Ribosomal protein L2 (COG0090): BVH73_RS06955 (WP_079417346.1, 274 aa)
- RplC, Ribosomal protein L3 (COG0087): BVH73_RS06970 (WP_079417352.1, 220 aa)
- RplD, Ribosomal protein L4 (COG0088): BVH73_RS06965 (WP_079417350.1, 206 aa)
- RplE, Ribosomal protein L5 (COG0094): BVH73_RS10330 (WP_079418407.1, 179 aa)
- RplF, Ribosomal protein L6P/L9E (COG0097): BVH73_RS10345 (WP_079418412.1, 177 aa)
- RplI, Ribosomal protein L9 (COG0359): BVH73_RS02325 (WP_079415734.1, 150 aa)
- RplJ, Ribosomal protein L10 (COG0244): BVH73_RS07740 (WP_079417558.1, 165 aa)
- RplK, Ribosomal protein L11 (COG0080): BVH73_RS07755 (WP_013107509.1, 143 aa)
- RplL, Ribosomal protein L7/L12 (COG0222): BVH73_RS07735 (WP_079417556.1, 125 aa)
- RplM, Ribosomal protein L13 (COG0102): BVH73_RS09725 (WP_079418187.1, 142 aa)
- RplN, Ribosomal protein L14 (COG0093): BVH73_RS10320 (WP_055449128.1, 122 aa)
- RplO, Ribosomal protein L15 (COG0200): BVH73_RS10365 (WP_079418416.1, 148 aa)
- RplP, Ribosomal protein L16/L10AE (COG0197): BVH73_RS06935 (WP_079417338.1, 138 aa)
- RplQ, Ribosomal protein L17 (COG0203): BVH73_RS10405 (WP_055449114.1, 131 aa)
- RplR, Ribosomal protein L18 (COG0256): BVH73_RS10350 (WP_079420525.1, 118 aa)
- RplS, Ribosomal protein L19 (COG0335): BVH73_RS13195 (WP_079419365.1, 134 aa)
- RplT, Ribosomal protein L20 (COG0292): BVH73_RS00215 (WP_079415038.1, 118 aa)
- RplU, Ribosomal protein L21 (COG0261): BVH73_RS05595 (WP_079416845.1, 103 aa)
- RplV, Ribosomal protein L22 (COG0091): BVH73_RS06945 (WP_079417342.1, 109 aa)
- RplW, Ribosomal protein L23 (COG0089): BVH73_RS06960 (WP_079417348.1, 104 aa)
- RplX, Ribosomal protein L24 (COG0198): BVH73_RS10325 (WP_079418405.1, 105 aa)
- RplY, Ribosomal protein L25 (general stress protein Ctc) (COG1825): BVH73_RS05785 (WP_079416916.1, 202 aa)
- RpmA, Ribosomal protein L27 (COG0211): BVH73_RS05590 (WP_079416843.1, 85 aa)
- RpmB, Ribosomal protein L28 (COG0227): BVH73_RS11235 (WP_013106704.1, 77 aa)
- RpmC, Ribosomal protein L29 (COG0255): BVH73_RS06930 (WP_055449841.1, 68 aa)
- RpmD, Ribosomal protein L30/L7E (COG1841): BVH73_RS10360 (WP_079420527.1, 61 aa)
- RpmE, Ribosomal protein L31 (COG0254): BVH73_RS13565 (WP_079419493.1, 86 aa)
- RpmF, Ribosomal protein L32 (COG0333): BVH73_RS11335 (WP_079418743.1, 60 aa)
- RpmG, Ribosomal protein L33 (COG0267): BVH73_RS11230 (WP_013106705.1, 56 aa)
- RpmH, Ribosomal protein L34 (COG0230): BVH73_RS08255 (WP_055451706.1, 44 aa)
- RpmI, Ribosomal protein L35 (COG0291): BVH73_RS00220 (WP_013123033.1, 65 aa)
- RpmJ, Ribosomal protein L36 (COG0257): BVH73_RS10380 (WP_079418420.1, 37 aa)
